A KEGG organism pathway
Organism: Arachidicoccus soli (Prokaryotes > Bacteria > Bacteroidota > Arachidicoccus)
Projected from a reference pathway through KEGG orthologs, so not all of it need apply to this organism.

[Genes]
* secY (D6B99_15640): preprotein translocase subunit SecY [K03076]
* secE (D6B99_03445): preprotein translocase subunit SecE [K03073]
* secG (D6B99_00745): preprotein translocase subunit SecG [K03075]
* D6B99_02900: protein translocase subunit SecDF [K12257]
* yajC (D6B99_02780): preprotein translocase subunit YajC [K03210]
* yidC (D6B99_04960): membrane protein insertase YidC [K03217]
* secA (D6B99_13265): preprotein translocase subunit SecA [K03070; EC 7.4.2.8]
* D6B99_13310: signal recognition particle protein [K03106; EC 3.6.5.4]
* ffs (D6B99_04980): signal recognition particle sRNA small type [K01983]
* ftsY (D6B99_05785): signal recognition particle-docking protein FtsY [K03110]
* D6B99_02225: twin-arginine translocase TatA/TatE family subunit [K03116]
* tatA (D6B99_14625): twin-arginine translocase TatA/TatE family subunit [K03116]
* tatC (D6B99_00710): twin-arginine translocase subunit TatC [K03118]
* lepB (D6B99_13085): signal peptidase I [K03100; EC 3.4.21.89]
* D6B99_03820: lipoprotein signal peptidase [K03101; EC 3.4.23.36]

The pathway described above: Protein export - Arachidicoccus soli
KEGG pathway ark03060
Class: Genetic Information Processing > Folding, sorting and degradation
